Organism: Glaesserella parasuis SH0165. Proteins placed by automatic annotation (unreviewed entries).

Member: molybdopterin synthase (EC 2.8.1.12). Genes: moaE (HAPS_0439, B8F456)
  2 [molybdopterin-synthase sulfur-carrier protein]-C-terminal-Gly-aminoethanethioate + cyclic pyranopterin phosphate + H2O = molybdopterin + 2 [molybdopterin-synthase sulfur-carrier protein]-C-terminal Gly-Gly + 2 H(+) [RHEA:26333]
Member: molybdopterin adenylyltransferase (EC 2.7.7.75). Genes: mogA (HAPS_1303, B8F6E3)
  molybdopterin + ATP + H(+) = adenylyl-molybdopterin + diphosphate [RHEA:31331]
Member: molybdopterin molybdotransferase (EC 2.10.1.1). Genes: moeA (HAPS_0505, B8F4B5)
  adenylyl-molybdopterin + molybdate = Mo-molybdopterin + AMP + H(+) [RHEA:35047]
Member: GTP 3',8-cyclase (EC 4.1.99.22). Genes: moaA (HAPS_0436, B8F453)
  GTP + AH2 + S-adenosyl-L-methionine = (8S)-3',8-cyclo-7,8-dihydroguanosine 5'-triphosphate + 5'-deoxyadenosine + L-methionine + A + H(+) [RHEA:49576]
Other members. Genes: moaD (HAPS_0438, B8F455)

Pathway: molybdopterin biosynthesis (cofactor biosynthesis) in Glaesserella parasuis SH0165.
